Organism: Citrobacter freundii CFNIH1, genome GCA_000648515.1 (Gammaproteobacteria); 11 of 11 orthologous groups of one pathway present.

- PrsA, Phosphoribosylpyrophosphate synthetase (COG0462; EC 2.7.6.1): CFNIH1_04495 (AHY10799.1, 286 aa), CFNIH1_19550 (AHY13640.1, 315 aa)
  D-ribose 5-phosphate + ATP = 5-phospho-alpha-D-ribose 1-diphosphate + AMP + H(+)
- HisG, ATP phosphoribosyltransferase (COG0040; EC 2.4.2.17): CFNIH1_21345 (AHY13977.1, 299 aa)
  1-(5-phospho-beta-D-ribosyl)-ATP + diphosphate = 5-phospho-alpha-D-ribose 1-diphosphate + ATP
- HisI2, Phosphoribosyl-ATP pyrophosphohydrolase (COG0140; EC 3.6.1.31): CFNIH1_21380 (AHY13984.1, 203 aa)
  1-(5-phospho-beta-D-ribosyl)-ATP + H2O = 1-(5-phospho-beta-D-ribosyl)-5'-AMP + diphosphate + H(+)
- HisI1, Phosphoribosyl-AMP cyclohydrolase (COG0139; EC 3.5.4.19): CFNIH1_21380 (AHY13984.1, 203 aa)
  1-(5-phospho-beta-D-ribosyl)-5'-AMP + H2O = 1-(5-phospho-beta-D-ribosyl)-5-[(5-phospho-beta-D-ribosylamino)methylideneamino]imidazole-4-carboxamide
- HisA, Phosphoribosylformimino-5-aminoimidazole carboxamide ribonucleotide (ProFAR) isomerase (COG0106; EC 5.3.1.16): CFNIH1_21370 (AHY13982.1, 245 aa)
  1-(5-phospho-beta-D-ribosyl)-5-[(5-phospho-beta-D-ribosylamino)methylideneamino]imidazole-4-carboxamide = 5-[(5-phospho-1-deoxy-D-ribulos-1-ylimino)methylamino]-1-(5-phospho-beta-D-ribosyl)imidazole-4-carboxamide
- HisF, Imidazole glycerol-phosphate, synthase subunit (COG0107; EC 4.3.2.10): CFNIH1_21375 (AHY13983.1, 258 aa)
  5-[(5-phospho-1-deoxy-D-ribulos-1-ylimino)methylamino]-1-(5-phospho-beta-D-ribosyl)imidazole-4-carboxamide + L-glutamine = D-erythro-1-(imidazol-4-yl)glycerol 3-phosphate + 5-amino-1-(5-phospho-beta-D-ribosyl)imidazole-4-carboxamide + L-glutamate + H(+)
- HisH, Imidazole glycerol-phosphate synthase, glutamine amidotransferase subunit (COG0118; EC 4.3.2.10): CFNIH1_21365 (AHY13981.1, 196 aa)
  5-[(5-phospho-1-deoxy-D-ribulos-1-ylimino)methylamino]-1-(5-phospho-beta-D-ribosyl)imidazole-4-carboxamide + L-glutamine = D-erythro-1-(imidazol-4-yl)glycerol 3-phosphate + 5-amino-1-(5-phospho-beta-D-ribosyl)imidazole-4-carboxamide + L-glutamate + H(+)
- HisB2, Imidazole glycerol-phosphate dehydratase (COG0131; EC 4.2.1.19): CFNIH1_21360 (AHY13980.1, 355 aa)
  D-erythro-1-(imidazol-4-yl)glycerol 3-phosphate = 3-(imidazol-4-yl)-2-oxopropyl phosphate + H2O
- HisB1/GmhB, Histidinol phosphatase, HAD superfamily (COG0241; EC 3.1.3.15): CFNIH1_10680 (AHY11958.1, 188 aa), CFNIH1_21360 (AHY13980.1, 355 aa)
  L-histidinol phosphate + H2O = L-histidinol + phosphate
- HIS2, Histidinol phosphatase, PHP family (COG1387; EC 3.1.3.15): CFNIH1_15170 (AHY12810.1, 245 aa)
  L-histidinol phosphate + H2O = L-histidinol + phosphate
- HisD, Histidinol dehydrogenase (COG0141; EC 1.1.1.23): CFNIH1_21350 (AHY13978.1, 434 aa)
  L-histidinol + 2 NAD(+) + H2O = L-histidine + 2 NADH + 3 H(+)

Pathway or system: Histidine biosynthesis.
